# Porphyrin metabolism - Legionella israelensis
KEGG pathway lib00860
Organism: Legionella israelensis (Prokaryotes > Bacteria > other Gammaproteobacteria > Legionella)
The steps and any description are KEGG's general ones. This genome's genes are matched to them by orthology.
Class: Metabolism > Metabolism of cofactors and vitamins

Heme biosynthesis, plants and bacteria, glutamate => heme (module M00121, complete in this genome):
1. L-Glutamate => L-Glutamyl-tRNA(Glu). tRNA(Glu) + L-Glutamate + ATP <=> L-Glutamyl-tRNA(Glu) + Diphosphate + AMP (R05578, EC 6.1.1.17). Catalysed by glutamyl-tRNA synthetase: gltX (E4T55_04040).
2. L-Glutamyl-tRNA(Glu) => (S)-4-Amino-5-oxopentanoate. L-Glutamyl-tRNA(Glu) + NADPH + H+ <=> (S)-4-Amino-5-oxopentanoate + tRNA(Glu) + NADP+ (R04109, EC 1.2.1.70). Catalysed by glutamyl-tRNA reductase: E4T55_03100.
3. (S)-4-Amino-5-oxopentanoate => 5-Aminolevulinate. 5-Aminolevulinate <=> (S)-4-Amino-5-oxopentanoate (R02272, EC 5.4.3.8). Catalysed by glutamate-1-semialdehyde 2,1-aminomutase: hemL (E4T55_01455).
4. 5-Aminolevulinate => Porphobilinogen. 2 5-Aminolevulinate <=> Porphobilinogen + 2 H2O (R00036, EC 4.2.1.24). Catalysed by porphobilinogen synthase: hemB (E4T55_02465).
5. Porphobilinogen => Hydroxymethylbilane. 4 Porphobilinogen + H2O <=> Hydroxymethylbilane + 4 Ammonia (R00084, EC 2.5.1.61). Catalysed by hydroxymethylbilane synthase: hemC (E4T55_09520).
6. Hydroxymethylbilane => Uroporphyrinogen III. Hydroxymethylbilane <=> Uroporphyrinogen III + H2O (R03165, EC 4.2.1.75). Catalysed by uroporphyrinogen-III synthase: E4T55_09515.
7. Uroporphyrinogen III => Coproporphyrinogen III. Uroporphyrinogen III <=> Coproporphyrinogen III + 4 CO2 (R03197, EC 4.1.1.37). Catalysed by uroporphyrinogen decarboxylase: E4T55_03170.
8. Coproporphyrinogen III => Protoporphyrinogen IX. Coproporphyrinogen III + Oxygen <=> Protoporphyrinogen IX + 2 CO2 + 2 H2O (R03220, EC 1.3.3.3). Catalysed by coproporphyrinogen III oxidase: hemF (E4T55_14480).
9. Protoporphyrinogen IX => Protoporphyrin. Protoporphyrinogen IX + 3 Acceptor <=> Protoporphyrin + 3 Reduced acceptor (R12605, EC 1.3.99.-). Catalysed by protoporphyrinogen IX oxidase: hemJ (E4T55_01470), E4T55_10510.
10. Protoporphyrin => Heme. Protoporphyrin + Fe2+ <=> Heme + 2 H+ (R00310, EC 4.98.1.1). Catalysed by protoporphyrin/coproporphyrin ferrochelatase: E4T55_09380.

Further reactions:
- Uroporphyrinogen III => Precorrin 2. 2 S-Adenosyl-L-methionine + Uroporphyrinogen III <=> 2 S-Adenosyl-L-homocysteine + Precorrin 2 (R03194, EC 2.1.1.107). Catalysed by uroporphyrin-III C-methyltransferase: E4T55_09510.
- Coproporphyrin III => Fe-coproporphyrin III. Fe-coproporphyrin III + 2 H+ <=> Coproporphyrin III + Fe2+ (R11329, EC 4.99.1.9). Catalysed by protoporphyrin/coproporphyrin ferrochelatase: E4T55_09380.
- Uroporphyrinogen I => Coproporphyrinogen I. Uroporphyrinogen I <=> Coproporphyrinogen I + 4 CO2 (R04972, EC 4.1.1.37). Catalysed by uroporphyrinogen decarboxylase: E4T55_03170.
- Fe2+ => Fe3+. Oxygen + 4 Fe2+ + 4 H+ <=> 4 Fe3+ + 2 H2O (R00078, EC 1.16.3.1). Catalysed by bacterioferritin: E4T55_01895.
- Heme => Heme O. Heme + H2O + trans,trans-Farnesyl diphosphate <=> Heme O + Diphosphate (R07411, EC 2.5.1.141). Catalysed by heme o synthase: E4T55_09350.

Other genes on the map:
- E4T55_09345: heme

Modules complete in this genome:
- Heme biosynthesis, plants and bacteria, glutamate => heme (M00121)
